A KEGG organism pathway
Organism: Actinacidiphila bryophytorum (Prokaryotes > Bacteria > Actinomycetota > Actinacidiphila)
Derived from the reference map by orthology, which does not show that the pathway is active here.

Reactions
- Geranylgeranyl diphosphate => Prephytoene diphosphate. 2 Geranylgeranyl diphosphate <=> Diphosphate + Prephytoene diphosphate (R02065, EC 2.5.1.32). Catalysed by 15-cis-phytoene synthase: hpnD (NYE86_23680).
- Prephytoene diphosphate => 15-cis-Phytoene. Prephytoene diphosphate <=> Diphosphate + 15-cis-Phytoene (R04218, EC 2.5.1.32). Catalysed by 15-cis-phytoene synthase: hpnD.
- Prephytoene diphosphate => 15-cis-Phytoene. Prephytoene diphosphate <=> all-trans-Phytoene + Diphosphate (R07270, EC 2.5.1.32). Catalysed by 15-cis-phytoene synthase: hpnD.

This pathway is Carotenoid biosynthesis - Actinacidiphila bryophytorum.
KEGG pathway abry00906
Class: Metabolism > Metabolism of terpenoids and polyketides
